Nucleotide Salvage Pathway in Necropsobacter massiliensis FF6
Subsystem of EMBL GEMs Necropsobacter massiliensis FF6, a genome-scale metabolic model of Necropsobacter massiliensis FF6. It holds 120 reactions and 51 genes.
The model file names no subsystems; reactions are grouped by the subsystem or pathway that their identifiers have in BiGG, VMH, KEGG or MetaCyc, so a group may be only a fragment of its pathway.

1. 2',3'-cyclic-nucleotide phosphodiesterase (UMP) (periplasm), EC 3.1.4.16
   2',3'-Cyclic UMP + H2O -> 3'-UMP + H+  (periplasm)
   Genes: WP_040976740.1

2. 3'-nucleotidase (UMP) (periplasm), EC 3.1.3.6
   3'-UMP + H2O -> Phosphate + Uridine  (periplasm)
   Genes: WP_040976740.1

3. 2',3'-cyclic-nucleotide phosphodiesterase (CMP) (periplasm), EC 3.1.4.16
   2',3'-Cyclic CMP + H2O -> 3'-cmp + H+  (periplasm)
   Genes: WP_040976740.1

4. 3'-nucleotidase (CMP) (periplasm), EC 3.1.3.6
   3'-cmp + H2O -> Cytidine + Phosphate  (periplasm)
   Genes: WP_040976740.1

5. 2',3'-cyclic-nucleotide phosphodiesterase (AMP) (periplasm), EC 3.1.4.16
   2',3'-Cyclic AMP + H2O -> 3'-AMP + H+  (periplasm)
   Genes: WP_040976740.1

6. 3'-nucleotidase (AMP) (periplasm), EC 3.1.3.6
   3'-AMP + H2O -> Adenosine + Phosphate  (periplasm)
   Genes: WP_040976740.1

7. 2',3'-cyclic-nucleotide phosphodiesterase (GMP) (periplasm), EC 3.1.4.16
   2',3'-Cyclic GMP + H2O -> 3'-GMP + H+  (periplasm)
   Genes: WP_040976740.1

8. 3'-nucleotidase (GMP) (periplasm), EC 3.1.3.6
   3'-GMP + H2O -> Guanosine + Phosphate  (periplasm)
   Genes: WP_040976740.1

9. Adenylate kinase, EC 2.7.4.3
   AMP + ATP <-> 2 ADP  (cytosol)
   Genes: WP_040975584.1

10. Adentylate kinase (GTP), EC 2.7.4.4
   AMP + GTP <-> ADP + GDP  (cytosol)
   Genes: WP_040975584.1

11. Adenylate cyclase, EC 4.6.1.1
   ATP -> CAMP + Diphosphate  (cytosol)
   Genes: WP_040976084.1

12. 3',5'-cyclic-nucleotide phosphodiesterase, EC 3.1.4.53
   CAMP + H2O -> AMP + H+  (cytosol)

13. Ap4A synthetase, EC 2.7.7
   2 ATP + H+ -> P1,P4-Bis(5'-adenosyl) tetraphosphate + Diphosphate  (cytosol)
   Genes: WP_040976572.1

14. Ap4A hydrolase, EC 3.6.1.41
   P1,P4-Bis(5'-adenosyl) tetraphosphate + H2O -> 2 ADP + 2 H+  (cytosol)
   Genes: WP_040977160.1

15. ATP amine hydrolysis (spontaneous), EC 3.5.4.18
   ATP + H+ + H2O -> ITP + Ammonium  (cytosol)
   Genes: none (spontaneous)

16. Adentylate kinase (ITP)
   AMP + ITP <-> ADP + IDP  (cytosol)
   Genes: WP_040975584.1

17. Nucleoside-triphosphatase (ITP), EC 3.6.1.5
   H2O + ITP -> H+ + IDP + Phosphate  (cytosol)
   Genes: WP_040977470.1

18. Nucleoside triphosphate pyrophosphorylase (itp), EC 3.6.1.8
   H2O + ITP -> H+ + IMP + Diphosphate  (cytosol)
   Genes: WP_040977044.1

19. 5'-nucleotidase (IMP), EC 3.1.3.5
   H2O + IMP -> Inosine + Phosphate  (cytosol)
   Genes: WP_040975412.1 or WP_040975579.1

20. Purine-nucleoside phosphorylase (Inosine), EC 2.4.2.15
   Inosine + Phosphate <-> Hypoxanthine + Alpha-D-Ribose 1-phosphate  (cytosol)
   Genes: WP_040977297.1

21. Hypoxanthine phosphoribosyltransferase (Hypoxanthine), EC 2.4.2.8
   Hypoxanthine + 5-Phospho-alpha-D-ribose 1-diphosphate -> IMP + Diphosphate  (cytosol)
   Genes: WP_032107804.1 or WP_040975748.1

22. Purine-nucleoside phosphorylase (Deoxyinosine), EC 2.4.2.4
   Deoxyinosine + Phosphate <-> 2-Deoxy-D-ribose 1-phosphate + Hypoxanthine  (cytosol)
   Genes: WP_040977297.1

23. Deoxyuridine phosphorylase, EC 2.4.2.4
   Deoxyuridine + Phosphate <-> 2-Deoxy-D-ribose 1-phosphate + Uracil  (cytosol)
   Genes: WP_040977297.1

24. Purine-nucleoside phosphorylase (Deoxyadenosine), EC 2.4.2.1
   Deoxyadenosine + Phosphate <-> 2-Deoxy-D-ribose 1-phosphate + Adenine  (cytosol)
   Genes: WP_040977297.1

25. Purine-nucleoside phosphorylase (Deoxyguanosine), EC 2.4.2.4
   Deoxyguanosine + Phosphate <-> 2-Deoxy-D-ribose 1-phosphate + Guanine  (cytosol)
   Genes: WP_040977297.1

26. Guanine phosphoribosyltransferase, EC 2.4.2.8
   Guanine + 5-Phospho-alpha-D-ribose 1-diphosphate -> GMP + Diphosphate  (cytosol)
   Genes: WP_032107804.1 or WP_040975748.1

27. Guanylate kinase (GMP:ATP), EC 2.7.4.8
   ATP + GMP <-> ADP + GDP  (cytosol)
   Genes: WP_040975720.1

28. 5'-nucleotidase (GMP), EC 3.1.3.5
   GMP + H2O -> Guanosine + Phosphate  (cytosol)
   Genes: WP_040975412.1 or WP_040975579.1

29. Purine-nucleoside phosphorylase (Guanosine), EC 2.4.2.15
   Guanosine + Phosphate <-> Guanine + Alpha-D-Ribose 1-phosphate  (cytosol)
   Genes: WP_040977297.1

30. Purine-nucleoside phosphorylase (Adenosine), EC 2.4.2.1
   Adenosine + Phosphate <-> Adenine + Alpha-D-Ribose 1-phosphate  (cytosol)
   Genes: WP_040977297.1

31. Adenine phosphoribosyltransferase, EC 2.4.2.8
   Adenine + 5-Phospho-alpha-D-ribose 1-diphosphate -> AMP + Diphosphate  (cytosol)
   Genes: WP_040976166.1

32. Purine-nucleoside phosphorylase (Xanthosine), EC 2.4.2.1
   Phosphate + Xanthosine <-> Alpha-D-Ribose 1-phosphate + Xanthine  (cytosol)
   Genes: WP_040977297.1

33. Pyrimidine-nucleoside phosphorylase (uracil), EC 2.4.2.3
   Phosphate + Uridine <-> Alpha-D-Ribose 1-phosphate + Uracil  (cytosol)
   Genes: WP_040977291.1

34. Uracil phosphoribosyltransferase, EC 2.4.2.9
   5-Phospho-alpha-D-ribose 1-diphosphate + Uracil -> Diphosphate + UMP  (cytosol)
   Genes: WP_032108465.1 or WP_040977156.1

35. 5'-nucleotidase (UMP), EC 3.1.3.5
   H2O + UMP -> Phosphate + Uridine  (cytosol)
   Genes: WP_040975412.1 or WP_040975579.1 or WP_040976982.1

36. Uridine kinase (GTP:Uridine), EC 2.7.1.48
   GTP + Uridine -> GDP + H+ + UMP  (cytosol)
   Genes: WP_040975846.1

37. UMP kinase, EC 2.7.4.4
   ATP + UMP <-> ADP + UDP  (cytosol)
   Genes: WP_040975998.1 or WP_048736557.1

38. Xanthine dehydrogenase, EC 1.17.1.4
   H2O + Nicotinamide adenine dinucleotide + Xanthine -> H+ + Nicotinamide adenine dinucleotide - reduced + Urate  (cytosol)
   Genes: WP_040975546.1

39. Xanthine phosphoribosyltransferase, EC 2.4.2.8
   5-Phospho-alpha-D-ribose 1-diphosphate + Xanthine -> Diphosphate + Xanthosine 5'-phosphate  (cytosol)
   Genes: WP_032107804.1

40. 5'-nucleotidase (XMP), EC 3.1.3.5
   H2O + Xanthosine 5'-phosphate -> Phosphate + Xanthosine  (cytosol)
   Genes: WP_040975412.1 or WP_040975579.1

41. Cytosine deaminase, EC 3.5.4.1
   Cytosine + H+ + H2O -> Ammonium + Uracil  (cytosol)
   Genes: WP_040976983.1 or WP_048736516.1

42. Cytidylate kinase (CMP), EC 2.7.4.25
   ATP + CMP <-> ADP + CDP  (cytosol)
   Genes: WP_048736557.1

43. Nucleoside-diphosphate kinase (ATP:CDP), EC 2.7.4.6
   ATP + CDP <-> ADP + CTP  (cytosol)
   Genes: WP_040975584.1 or WP_040975765.1

44. Nucleoside-triphosphatase (CTP), EC 3.6.1.5
   CTP + H2O -> CDP + H+ + Phosphate  (cytosol)
   Genes: WP_040977470.1

45. Ribonucleoside-diphosphate reductase (CDP), EC 1.17.4.1
   CDP + Reduced thioredoxin -> DCDP + H2O + Oxidized thioredoxin  (cytosol)
   Genes: WP_040975895.1 or (WP_032109912.1 and WP_040976480.1) or (WP_032109912.1 and WP_040975895.1 and WP_040976480.1) or (WP_032109912.1 and WP_040976254.1 and WP_040976480.1)

46. Cytidylate kinase (dCMP), EC 2.7.4.25
   ATP + DCMP <-> ADP + DCDP  (cytosol)
   Genes: WP_048736557.1

47. Nucleoside-diphosphate kinase (ATP:dCDP), EC 2.7.4.6
   ATP + DCDP <-> ADP + DCTP  (cytosol)
   Genes: WP_040975584.1 or WP_040975765.1

48. DCTP deaminase, EC 3.5.4.13
   DCTP + H+ + H2O -> DUTP + Ammonium  (cytosol)
   Genes: WP_032109532.1

49. DUTP diphosphatase, EC 3.6.1.23
   DUTP + H2O -> DUMP + H+ + Diphosphate  (cytosol)
   Genes: WP_040975332.1

50. 5'-nucleotidase (dUMP), EC 3.1.3.89
   DUMP + H2O -> Deoxyuridine + Phosphate  (cytosol)
   Genes: WP_040975412.1 or WP_040975579.1 or WP_040975677.1 or WP_040976982.1

51. Deoxyuridine kinase (ATP:Deoxyuridine), EC 2.7.1.21
   ATP + Deoxyuridine -> ADP + DUMP + H+  (cytosol)
   Genes: WP_040977443.1

52. Thymidylate synthase, EC 2.1.1.45
   DUMP + 5,10-Methylenetetrahydrofolate -> 7,8-Dihydrofolate + DTMP  (cytosol)
   Genes: WP_040975946.1

53. DTMP kinase, EC 2.7.4.9
   ATP + DTMP <-> ADP + DTDP  (cytosol)
   Genes: WP_040977051.1

54. Nucleoside-diphosphate kinase (ATP:dTDP), EC 2.7.4.6
   ATP + DTDP <-> ADP + DTTP  (cytosol)
   Genes: WP_040975584.1 or WP_040975765.1

55. Nucleoside triphosphate pyrophosphorylase (dttp), EC 3.6.1.19
   DTTP + H2O -> DTMP + H+ + Diphosphate  (cytosol)
   Genes: WP_040976912.1

56. 5'-nucleotidase (dTMP), EC 3.1.3.89
   DTMP + H2O -> Phosphate + Thymidine  (cytosol)
   Genes: WP_040975412.1 or WP_040975579.1 or WP_040975677.1 or WP_040976982.1

57. Thymidine kinase (ATP:thymidine), EC 2.7.1.21
   ATP + Thymidine -> ADP + DTMP + H+  (cytosol)
   Genes: WP_040977443.1

58. Uridylate kinase (dUMP), EC 2.7.4.9
   ATP + DUMP <-> ADP + DUDP  (cytosol)
   Genes: WP_040975998.1

59. Nucleoside-diphosphate kinase (ATP:dUDP), EC 2.7.4.6
   ATP + DUDP <-> ADP + DUTP  (cytosol)
   Genes: WP_040975584.1 or WP_040975765.1

60. Nucleoside triphosphate pyrophosphorylase (dctp), EC 3.6.1.65
   DCTP + H2O -> DCMP + H+ + Diphosphate  (cytosol)
   Genes: WP_040976912.1

61. 5'-nucleotidase (dCMP), EC 3.1.3.89
   DCMP + H2O -> Deoxycytidine + Phosphate  (cytosol)
   Genes: WP_040975412.1 or WP_040975579.1 or WP_040975677.1

62. Deoxycytidine deaminase, EC 3.5.4.5
   Deoxycytidine + H+ + H2O -> Deoxyuridine + Ammonium  (cytosol)
   Genes: WP_040977248.1

63. Nucleoside triphosphate pyrophosphorylase (ctp), EC 3.6.1.8
   CTP + H2O -> CMP + H+ + Diphosphate  (cytosol)
   Genes: WP_040976912.1

64. Ribonucleoside triphosphate reductase  CTP, EC 1.17.4.2
   CTP + Reduced thioredoxin -> DCTP + H2O + Oxidized thioredoxin  (cytosol)
   Genes: WP_040975726.1

65. Ribonucleoside-triphosphate reductase (CTP) (flavodoxin)
   CTP + Flavodoxin (reduced) - obsolete -> DCTP + H2O + Flavodoxin (oxidized) - obsolete  (cytosol)
   Genes: WP_040975726.1 and WP_040976155.1

66. Ribonucleoside-triphosphate reductase (CTP) (flavodoxin)
   CTP + 2 Flavodoxin reduced + 2 H+ -> DCTP + 2 Flavodoxin semi oxidized + H2O  (cytosol)
   Genes: WP_040975726.1 and WP_040976155.1

67. Diguanylate cyclase
   2 GTP -> 2 Diphosphate + Cyclic diguanosine monophosphate  (cytosol)
   Genes: WP_040975574.1 or WP_040975575.1 or WP_040976540.1 or WP_040977259.1 or WP_040977320.1 or WP_048736662.1

68. GTP amine hydrolysis (spontaneous)
   GTP + H+ + H2O -> Ammonium + XTP  (cytosol)
   Genes: none (spontaneous)

69. Nucleoside triphosphate pyrophosphorylase (xtp), EC 3.6.1.66
   H2O + XTP -> H+ + Diphosphate + Xanthosine 5'-phosphate  (cytosol)
   Genes: WP_040977044.1

70. Linear diguanylate phosphodiesterase
   H2O + 5-Phosphoguanylyl(3->5)guanosine -> 2 GMP + H+  (cytosol)

71. Malonic semialdehyde reductase, EC 1.1.1.298
   H+ + Malonate semialdehyde + Nicotinamide adenine dinucleotide phosphate - reduced -> 3-Hydroxypropanoate + Nicotinamide adenine dinucleotide phosphate  (cytosol)
   Genes: WP_040975667.1

72. Nucleoside-diphosphate kinase (ATP:GDP), EC 2.7.4.6
   ATP + GDP <-> ADP + GTP  (cytosol)
   Genes: WP_040975584.1 or WP_040975765.1

73. Nucleoside-diphosphate kinase (ATP:UDP), EC 2.7.4.6
   ATP + UDP <-> ADP + UTP  (cytosol)
   Genes: WP_040975584.1 or WP_040975765.1

74. Nucleoside triphosphate pyrophosphorylase (utp), EC 3.6.1.8
   H2O + UTP -> H+ + Diphosphate + UMP  (cytosol)
   Genes: WP_040976912.1

75. Ribonucleoside triphosphate reductase  UTP, EC 1.17.4.2
   Reduced thioredoxin + UTP -> DUTP + H2O + Oxidized thioredoxin  (cytosol)
   Genes: WP_040975726.1

76. Ribonucleoside-triphosphate reductase (UTP) (flavodoxin)
   UTP + Flavodoxin (reduced) - obsolete -> DUTP + H2O + Flavodoxin (oxidized) - obsolete  (cytosol)
   Genes: WP_040975726.1 and WP_040976155.1

77. Ribonucleoside-triphosphate reductase (UTP) (flavodoxin)
   2 Flavodoxin reduced + 2 H+ + UTP -> DUTP + 2 Flavodoxin semi oxidized + H2O  (cytosol)
   Genes: WP_040975726.1 and WP_040976155.1

78. Nicotinate-nucleotide adenylyltransferase, EC 2.7.7.18
   ATP + H+ + Nicotinate D-ribonucleotide <-> Deamino-NAD+ + Diphosphate  (cytosol)

79. 5'-nucleotidase (XMP), EC 3.1.3.5
   H2O + Xanthosine 5'-phosphate -> Phosphate + Xanthosine  (periplasm)
   Genes: WP_040975579.1 or WP_040976538.1

80. 5'-nucleotidase (IMP), EC 3.1.3.5
   H2O + IMP -> Inosine + Phosphate  (periplasm)
   Genes: WP_040975579.1 or WP_040976538.1

81. 5'-nucleotidase (dIMP) (periplasm)
   DIMP + H2O -> Deoxyinosine + Phosphate  (periplasm)
   Genes: WP_040975579.1 or WP_040976538.1

82. 5'-nucleotidase (dUMP), EC 3.1.3.89
   DUMP + H2O -> Deoxyuridine + Phosphate  (periplasm)
   Genes: WP_040975579.1 or WP_040976538.1

83. 5'-nucleotidase (UMP), EC 3.1.3.5
   H2O + UMP -> Phosphate + Uridine  (periplasm)
   Genes: WP_040975579.1 or WP_040976538.1

84. 5'-nucleotidase (dCMP), EC 3.1.3.89
   DCMP + H2O -> Deoxycytidine + Phosphate  (periplasm)
   Genes: WP_040975579.1 or WP_040976538.1

85. 5'-nucleotidase (CMP), EC 3.1.3.91
   CMP + H2O -> Cytidine + Phosphate  (cytosol)
   Genes: WP_040975412.1 or WP_040975579.1

86. Cytidine deaminase, EC 3.5.4.5
   Cytidine + H+ + H2O -> Ammonium + Uridine  (cytosol)
   Genes: WP_040977248.1

87. Cytidine kinase (GTP), EC 2.7.1.48
   Cytidine + GTP -> CMP + GDP + H+  (cytosol)
   Genes: WP_040975846.1

88. 5'-nucleotidase (CMP), EC 3.1.3.91
   CMP + H2O -> Cytidine + Phosphate  (periplasm)
   Genes: WP_040975579.1 or WP_040976538.1

89. 5'-nucleotidase (dTMP), EC 3.1.3.89
   DTMP + H2O -> Phosphate + Thymidine  (periplasm)
   Genes: WP_040975579.1 or WP_040976538.1

90. 5'-nucleotidase (dAMP), EC 3.1.3.89
   DAMP + H2O -> Deoxyadenosine + Phosphate  (periplasm)
   Genes: WP_040975579.1 or WP_040976538.1

91. 5'-nucleotidase (AMP), EC 3.1.3.5
   AMP + H2O -> Adenosine + Phosphate  (cytosol)
   Genes: WP_040975412.1 or WP_040975579.1

92. Adenosine kinase, EC 2.7.1.74
   Adenosine + ATP -> ADP + AMP + H+  (cytosol)
   Genes: WP_040975584.1

93. 5'-nucleotidase (AMP), EC 3.1.3.5
   AMP + H2O -> Adenosine + Phosphate  (periplasm)
   Genes: WP_040975579.1 or WP_040976538.1

94. 5'-nucleotidase (dGMP), EC 3.1.3.89
   DGMP + H2O -> Deoxyguanosine + Phosphate  (periplasm)
   Genes: WP_040975579.1 or WP_040976538.1

95. 5'-nucleotidase (GMP), EC 3.1.3.5
   GMP + H2O -> Guanosine + Phosphate  (periplasm)
   Genes: WP_040975579.1 or WP_040976538.1

96. Nucleoside-triphosphatase (GTP), EC 3.6.5.6
   GTP + H2O -> GDP + H+ + Phosphate  (cytosol)
   Genes: WP_040977470.1

97. Nucleoside triphosphate pyrophosphorylase (gtp), EC 3.6.1.8
   GTP + H2O -> GMP + H+ + Diphosphate  (cytosol)
   Genes: WP_040976912.1 or WP_040977170.1

98. Nucleoside triphosphate pyrophosphorylase (atp), EC 3.6.1.8
   ATP + H2O -> AMP + H+ + Diphosphate  (cytosol)
   Genes: WP_040976912.1

99. Nucleoside triphosphate tripolyhydrolase
   GTP + H2O -> Guanosine + Inorganic triphosphate  (cytosol)
   Genes: WP_040977521.1

100. Ribonucleoside-diphosphate reductase (ADP), EC 1.17.4.1
   ADP + Reduced thioredoxin -> DADP + H2O + Oxidized thioredoxin  (cytosol)
   Genes: WP_040975895.1 or (WP_032109912.1 and WP_040976480.1) or (WP_032109912.1 and WP_040975895.1 and WP_040976480.1) or (WP_032109912.1 and WP_040976254.1 and WP_040976480.1)

101. Deoxyadenylate kinase, EC 2.7.4.3
   ATP + DAMP <-> ADP + DADP  (cytosol)
   Genes: WP_040975584.1 or WP_040975650.1

102. Nucleoside-diphosphate kinase (ATP:dADP), EC 2.7.4.6
   ATP + DADP <-> ADP + DATP  (cytosol)
   Genes: WP_040975584.1 or WP_040975765.1

103. DATP amine hydrolysis (spontaneous)
   DATP + H+ + H2O -> DITP + Ammonium  (cytosol)
   Genes: none (spontaneous)

104. Nucleoside triphosphate pyrophosphorylase (ditp), EC 3.6.1.66
   DITP + H2O -> DIMP + H+ + Diphosphate  (cytosol)
   Genes: WP_040977044.1

105. 5'-nucleotidase (dIMP)
   DIMP + H2O -> Deoxyinosine + Phosphate  (cytosol)
   Genes: WP_040975412.1 or WP_040975677.1

106. Nucleoside triphosphate pyrophosphorylase (datp), EC 3.6.1.19
   DATP + H2O -> DAMP + H+ + Diphosphate  (cytosol)
   Genes: WP_040975875.1 or WP_040976912.1

107. 5'-nucleotidase (dAMP), EC 3.1.3.89
   DAMP + H2O -> Deoxyadenosine + Phosphate  (cytosol)
   Genes: WP_040975412.1 or WP_040975579.1 or WP_040975677.1

108. Ribonucleoside-diphosphate reductase (GDP), EC 1.17.4.1
   GDP + Reduced thioredoxin -> DGDP + H2O + Oxidized thioredoxin  (cytosol)
   Genes: WP_040975895.1 or (WP_032109912.1 and WP_040976480.1) or (WP_032109912.1 and WP_040975895.1 and WP_040976480.1) or (WP_032109912.1 and WP_040976254.1 and WP_040976480.1)

109. Deoxyguanylate kinase (dGMP:ATP), EC 2.7.4.8
   ATP + DGMP <-> ADP + DGDP  (cytosol)
   Genes: WP_040975720.1

110. Nucleoside-diphosphate kinase (ATP:dGDP), EC 2.7.4.6
   ATP + DGDP <-> ADP + DGTP  (cytosol)
   Genes: WP_040975584.1 or WP_040975765.1

111. Nucleoside triphosphate pyrophosphorylase (dgtp), EC 3.6.1.19
   DGTP + H2O -> DGMP + H+ + Diphosphate  (cytosol)
   Genes: WP_040976912.1 or WP_040977170.1

112. 5'-nucleotidase (dGMP), EC 3.1.3.89
   DGMP + H2O -> Deoxyguanosine + Phosphate  (cytosol)
   Genes: WP_040975412.1 or WP_040975579.1 or WP_040975677.1

113. Nucleoside triphosphate tripolyhydrolase, EC 3.1.5.1
   DGTP + H2O -> Deoxyguanosine + Inorganic triphosphate  (cytosol)
   Genes: WP_040977521.1

114. Ribonucleoside-diphosphate reductase (UDP), EC 1.17.4.1
   Reduced thioredoxin + UDP -> DUDP + H2O + Oxidized thioredoxin  (cytosol)
   Genes: WP_040975895.1 or (WP_032109912.1 and WP_040976480.1) or (WP_032109912.1 and WP_040975895.1 and WP_040976480.1) or (WP_032109912.1 and WP_040976254.1 and WP_040976480.1)

115. Ribonucleoside triphosphate reductase  ATP, EC 1.17.4.2
   ATP + Reduced thioredoxin -> DATP + H2O + Oxidized thioredoxin  (cytosol)
   Genes: WP_040975726.1

116. Ribonucleoside-triphosphate reductase (ATP) (flavodoxin)
   ATP + Flavodoxin (reduced) - obsolete -> DATP + H2O + Flavodoxin (oxidized) - obsolete  (cytosol)
   Genes: WP_040975726.1 and WP_040976155.1

117. Ribonucleoside-triphosphate reductase (ATP) (flavodoxin)
   ATP + 2 Flavodoxin reduced + 2 H+ -> DATP + 2 Flavodoxin semi oxidized + H2O  (cytosol)
   Genes: WP_040975726.1 and WP_040976155.1

118. Ribonucleoside triphosphate reductase  GTP, EC 1.17.4.2
   GTP + Reduced thioredoxin -> DGTP + H2O + Oxidized thioredoxin  (cytosol)
   Genes: WP_040975726.1

119. Ribonucleoside-triphosphate reductase (GTP) (flavodoxin)
   GTP + Flavodoxin (reduced) - obsolete -> DGTP + H2O + Flavodoxin (oxidized) - obsolete  (cytosol)
   Genes: WP_040975726.1 and WP_040976155.1

120. Ribonucleoside-triphosphate reductase (GTP) (flavodoxin)
   2 Flavodoxin reduced + GTP + 2 H+ -> DGTP + 2 Flavodoxin semi oxidized + H2O  (cytosol)
   Genes: WP_040975726.1 and WP_040976155.1